Flp/Tad pili in Succinivibrio dextrinosolvens ASCUSBF53

Genome GCF_016747875.1 (Gammaproteobacteria); 2 of 12 orthologous groups present.

- CpaF, Flp/Tad pilus assembly ATPase CpaF/TadA (COG4962): JKJ12_RS08070 (WP_202107932.1, 318 aa)
- TadD, Flp/Tad pilus assembly pilotin TadD, contains TPR repeats (COG5010): JKJ12_RS00775 (WP_202108426.1, 1203 aa)
Not found in this genome: CpaA (COG4960), CpaB (COG3745), CpaC (COG4964), CpaE (COG4963), Flp (COG3847), RcpB (COG6008), TadB (COG4965), TadC (COG2064), TadE (COG4961), TadF (COG6007)
